Pentose phosphate pathway in Tissierella Yu-01

Genome GCF_029537395.1 (Tissierellia); 4 of 8 orthologous groups present.

- Pgl, 6-phosphogluconolactonase (COG0363; EC 3.1.1.31): P3962_RS05205 (WP_277721241.1, 243 aa)
- Rpe, Ribulose-5-phosphate 3-epimerase (COG0036; EC 5.1.3.1): P3962_RS04390 (WP_277721098.1, 218 aa)
- RpiB, Ribose 5-phosphate isomerase B (COG0698; EC 5.3.1.6): P3962_RS06175 (WP_277721423.1, 159 aa), P3962_RS06180 (WP_277721424.1, 150 aa), P3962_RS13295 (WP_277719941.1, 145 aa)
- TktA, Transketolase (COG0021; EC 2.2.1.1): P3962_RS00770 (WP_277720421.1, 657 aa)
Not found in this genome: Zwf (COG0364), Gnd (COG0362), RpiA (COG0120), TalB (COG0176)
